Arginine biosynthesis in Lacipirellula parvula PX69

Genome GCF_009177095.1 (Planctomycetota); 11 of 12 orthologous groups present.

- ArgJ, Glutamate N-acetyltransferase (ornithine transacetylase) (COG1364; EC 2.3.1.1;EC 2.3.1.35): PLANPX_RS09100 (WP_152098427.1, 397 aa)
- ArgB, N-acetylglutamate kinase (COG0548; EC 2.7.2.8): PLANPX_RS06060 (WP_152097869.1, 298 aa)
- ArgC, N-acetyl-gamma-glutamylphosphate reductase (COG0002; EC 1.2.1.38): PLANPX_RS09105 (WP_152098428.1, 335 aa)
- ArgD, Acetylornithine aminotransferase (COG0160; EC 2.6.1.11): PLANPX_RS03710 (WP_152097423.1, 467 aa), PLANPX_RS09040 (WP_152098416.1, 455 aa), PLANPX_RS12785 (WP_198421883.1, 470 aa), PLANPX_RS24775 (WP_152101313.1, 462 aa)
- ArgD, Acetylornithine aminotransferase (COG4992; EC 2.6.1.11;EC 2.6.1.17): PLANPX_RS06055 (WP_152097868.1, 402 aa)
- ArgE, Acetylornithine deacetylase (COG0624; EC 3.5.1.16): PLANPX_RS06375 (WP_152097925.1, 457 aa), PLANPX_RS09085 (WP_152098424.1, 419 aa), PLANPX_RS10195 (WP_261344424.1, 422 aa), PLANPX_RS22020 (WP_172992244.1, 420 aa)
- CarA, Carbamoylphosphate synthase small subunit (COG0505; EC 6.3.5.5): PLANPX_RS05760 (WP_152097814.1, 376 aa)
- CarB, Carbamoylphosphate synthase large subunit (COG0458; EC 6.3.5.5): PLANPX_RS26615 (WP_152101652.1, 1082 aa)
- ArgF, Ornithine carbamoyltransferase (COG0078; EC 2.1.3.3): PLANPX_RS06050 (WP_152097867.1, 305 aa)
- ArgG, Argininosuccinate synthase (COG0137; EC 6.3.4.5): PLANPX_RS15960 (WP_152099690.1, 404 aa)
- ArgH, Argininosuccinate lyase (COG0165; EC 4.3.2.1): PLANPX_RS26730 (WP_152101674.1, 464 aa)
Not found in this genome: ArgA (COG1246)
